Organism: Trifolium pratense
Source: PlantRegMap
Method: promoter motif matches that lie in conserved elements or pass the FunTFBS conservation filter

Targets with a functional binding site (FunTFBS) (48):
Tp57577_TGAC_v2_gene1100, Tp57577_TGAC_v2_gene12142, Tp57577_TGAC_v2_gene12216, Tp57577_TGAC_v2_gene12274, Tp57577_TGAC_v2_gene13634, Tp57577_TGAC_v2_gene13694, Tp57577_TGAC_v2_gene15672, Tp57577_TGAC_v2_gene16625, Tp57577_TGAC_v2_gene16912, Tp57577_TGAC_v2_gene18612, Tp57577_TGAC_v2_gene19385, Tp57577_TGAC_v2_gene20644, Tp57577_TGAC_v2_gene21679, Tp57577_TGAC_v2_gene22770, Tp57577_TGAC_v2_gene23572, Tp57577_TGAC_v2_gene25742, Tp57577_TGAC_v2_gene25838, Tp57577_TGAC_v2_gene26180, Tp57577_TGAC_v2_gene26191, Tp57577_TGAC_v2_gene26456, Tp57577_TGAC_v2_gene28846, Tp57577_TGAC_v2_gene30337, Tp57577_TGAC_v2_gene31155, Tp57577_TGAC_v2_gene31194, Tp57577_TGAC_v2_gene31905,
Tp57577_TGAC_v2_gene31954, Tp57577_TGAC_v2_gene32439, Tp57577_TGAC_v2_gene33833, Tp57577_TGAC_v2_gene35602, Tp57577_TGAC_v2_gene35650, Tp57577_TGAC_v2_gene35655, Tp57577_TGAC_v2_gene35721, Tp57577_TGAC_v2_gene36945, Tp57577_TGAC_v2_gene37537, Tp57577_TGAC_v2_gene37561, Tp57577_TGAC_v2_gene37595, Tp57577_TGAC_v2_gene37621, Tp57577_TGAC_v2_gene37636, Tp57577_TGAC_v2_gene37910, Tp57577_TGAC_v2_gene3819, Tp57577_TGAC_v2_gene38547, Tp57577_TGAC_v2_gene38840, Tp57577_TGAC_v2_gene5473, Tp57577_TGAC_v2_gene6352, Tp57577_TGAC_v2_gene6863, Tp57577_TGAC_v2_gene8109, Tp57577_TGAC_v2_gene8391, Tp57577_TGAC_v2_gene9615

Targets with a motif in a conserved element (54):
Tp57577_TGAC_v2_gene21167, Tp57577_TGAC_v2_gene8397, Tp57577_TGAC_v2_gene31935, Tp57577_TGAC_v2_gene4428, Tp57577_TGAC_v2_gene12901, Tp57577_TGAC_v2_gene7966, Tp57577_TGAC_v2_gene26689, Tp57577_TGAC_v2_gene18783, Tp57577_TGAC_v2_gene26635, Tp57577_TGAC_v2_gene1461, Tp57577_TGAC_v2_gene17306, Tp57577_TGAC_v2_gene10665, Tp57577_TGAC_v2_gene7982, Tp57577_TGAC_v2_gene19831, Tp57577_TGAC_v2_gene23497, Tp57577_TGAC_v2_gene1869, Tp57577_TGAC_v2_gene12099, Tp57577_TGAC_v2_gene25575, Tp57577_TGAC_v2_gene9436, Tp57577_TGAC_v2_gene11575, Tp57577_TGAC_v2_gene4541, Tp57577_TGAC_v2_gene9943, Tp57577_TGAC_v2_gene14703, Tp57577_TGAC_v2_gene8482, Tp57577_TGAC_v2_gene6894,
Tp57577_TGAC_v2_gene5718, Tp57577_TGAC_v2_gene36732, Tp57577_TGAC_v2_gene13539, Tp57577_TGAC_v2_gene1179, Tp57577_TGAC_v2_gene17071, Tp57577_TGAC_v2_gene19428, Tp57577_TGAC_v2_gene13886, Tp57577_TGAC_v2_gene1584, Tp57577_TGAC_v2_gene18963, Tp57577_TGAC_v2_gene24373, Tp57577_TGAC_v2_gene19218, Tp57577_TGAC_v2_gene13053, Tp57577_TGAC_v2_gene7830, Tp57577_TGAC_v2_gene34873, Tp57577_TGAC_v2_gene32038, Tp57577_TGAC_v2_gene6219, Tp57577_TGAC_v2_gene18718, Tp57577_TGAC_v2_gene39113, Tp57577_TGAC_v2_gene14418, Tp57577_TGAC_v2_gene9147, Tp57577_TGAC_v2_gene5726, Tp57577_TGAC_v2_gene4690, Tp57577_TGAC_v2_gene35564, Tp57577_TGAC_v2_gene1552, Tp57577_TGAC_v2_gene37805,
Tp57577_TGAC_v2_gene10083, Tp57577_TGAC_v2_gene29083, Tp57577_TGAC_v2_gene4245, Tp57577_TGAC_v2_gene6837

Regulon: Tp57577_TGAC_v2_gene5625 targets
